AGORA2 Pediococcus acidilactici ERR2221333: Galactose metabolism
Organism: Pediococcus acidilactici ERR2221333
8 reactions and 11 genes.
Reactions are grouped by the subsystem they have in other AGORA2 strains.

reaction | equation | compartment | EC | gene rule | PMID
GAL6PI: galactose-6-phosphate isomerase | 6-Phospho-D-galactose ⇌ D-Tagatose 6-phosphate | cytoplasm | 5.3.1.26 | ERR2221333.contigs.RAST.CDS.553 or ERR2221333.contigs.RAST.CDS.554 | -
LACZ: b-galactosidase | H2O + Lactose → D-Galactose + D-glucose | cytoplasm | 3.2.1.23 | ERR2221333.contigs.RAST.CDS.1904 or ERR2221333.contigs.RAST.CDS.1905 | -
GALK: Galactokinase | ATP + D-Galactose → ADP + D-galactopyranose 1-phosphate + H+ | cytoplasm | 2.7.1.6 | ERR2221333.contigs.RAST.CDS.534 or ERR2221333.contigs.RAST.CDS.1903 | -
GALT: Galactose-1-Phosphate Uridylyltransferase | D-galactopyranose 1-phosphate + H+ + UTP ⇌ Diphosphate + UDP-D-galactose(2-) | cytoplasm | 2.7.7.10, 2.7.7.64 | ERR2221333.contigs.RAST.CDS.1901 | -
UDPG4E: UDPglucose 4-Epimerase | UDPglucose ⇌ UDP-D-galactose(2-) | cytoplasm | 5.1.3.2 | ERR2221333.contigs.RAST.CDS.1145 or ERR2221333.contigs.RAST.CDS.1902 | -
UGLT: UDPglucose-Hexose-1-Phosphate Uridylyltransferase | D-galactopyranose 1-phosphate + UDPglucose ⇌ D-Glucose 1-phosphate + UDP-D-galactose(2-) | cytoplasm | 2.7.7.12 | - | -
GALU: UTP-Glucose-1-Phosphate Uridylyltransferase | D-Glucose 1-phosphate + H+ + UTP ⇌ Diphosphate + UDPglucose | cytoplasm | 2.7.7.9 | ERR2221333.contigs.RAST.CDS.728 | -
TGBPA: Tagatose-bisphosphate aldolase | D-Tagatose 1,6-biphosphate ⇌ Dihydroxyacetone phosphate + Glyceraldehyde 3-phosphate | cytoplasm | 4.1.2.40 | ERR2221333.contigs.RAST.CDS.555 | -